Amino acid metabolism > biosynthesis > glutamate family > glutamate-derived amino acids > proline > main pathway > pyrroline-5-carboxylate reductase
Glycine max, MapMan bin assignment (PLAZA 5.0)

Identifier: 4.1.1.1.4.1.2
Parent bin: Amino acid metabolism > biosynthesis > glutamate family > glutamate-derived amino acids > proline > main pathway

Genes assigned to this bin (2):
- P5CR (pyrroline-5-carboxylate reductase)
- LOC100784362 (pyrroline-5-carboxylate reductase)
